UDP-N-acetyl-alpha-D-glucosamine biosynthesis in Thiorhodovibrio frisius

Class: Nucleotide-sugar biosynthesis. Proteins placed by automatic annotation (unreviewed entries).

Sub-pathway: UDP-N-acetyl-alpha-D-glucosamine from N-acetyl-alpha-D-glucosamine 1-phosphate
Step 1 of 1: UDP-N-acetylglucosamine diphosphorylase (EC 2.7.7.23); glucosamine-1-phosphate N-acetyltransferase (EC 2.3.1.157). Genes: glmU (Thi970DRAFT_04372, H8Z6D3)
  N-acetyl-alpha-D-glucosamine 1-phosphate + UTP + H(+) = UDP-N-acetyl-alpha-D-glucosamine + diphosphate [RHEA:13509]
  alpha-D-glucosamine 1-phosphate + acetyl-CoA = N-acetyl-alpha-D-glucosamine 1-phosphate + CoA + H(+) [RHEA:13725]
